Organism: Oryza brachyantha
Source: MapMan bin assignment (PLAZA 5.0)

Component TRS120/VAN4 (1):
LOC102700427

Component TRS130/CLUB (1):
- LOC102716641 (trafficking protein particle complex II-specific subunit 130 homolog)

Component TRAPPC2L (1):
LOC102716719

Component TRAPPC13 (1):
- OB10G21800

Component TRIPP (1):
- LOC102709155 (uncharacterized LOC102709155)

MapMan bin: Vesicle trafficking > post-Golgi trafficking > vesicle tethering > TRAPP-II complex-specific components
Identifier: 22.3.4.6
Parent bin: Vesicle trafficking > post-Golgi trafficking > vesicle tethering
Child terms with annotated genes: Vesicle trafficking > post-Golgi trafficking > vesicle tethering > TRAPP-II complex-specific components > component TRS120/VAN4 (1); Vesicle trafficking > post-Golgi trafficking > vesicle tethering > TRAPP-II complex-specific components > component TRS130/CLUB (1); Vesicle trafficking > post-Golgi trafficking > vesicle tethering > TRAPP-II complex-specific components > component TRAPPC2L (1); Vesicle trafficking > post-Golgi trafficking > vesicle tethering > TRAPP-II complex-specific components > component TRAPPC13 (1); Vesicle trafficking > post-Golgi trafficking > vesicle tethering > TRAPP-II complex-specific components > plant-specific component TRIPP (1)
